# Alanine, aspartate and glutamate metabolism - Roseobacter algicola (ex Choi et al. 2025) (nom. illeg.)
KEGG pathway ralg00250
Organism: Roseobacter algicola (ex Choi et al. 2025) (nom. illeg.) (Prokaryotes > Bacteria > Alphaproteobacteria > Roseobacter)
Projected from a reference pathway through KEGG orthologs, so not all of it need apply to this organism.
Only part of this genome's gene assignments is listed here.
Class: Metabolism > Amino acid metabolism

## Reactions
* L-Glutamate <=> Ammonia + 2-Oxoglutarate. L-Glutamate + NADP+ + H2O <=> 2-Oxoglutarate + Ammonia + NADPH + H+ (R00248, EC 1.4.1.13). Catalysed by glutamate synthase (NADPH) large chain: gltB (AB4K19_017675).
* L-Glutamine + 2-Oxoglutarate => L-Glutamate. 2 L-Glutamate + NADP+ <=> L-Glutamine + 2-Oxoglutarate + NADPH + H+ (R00114, EC 1.4.1.13). Catalysed by glutamate synthase (NADPH) large chain: gltB.
* L-Glutamine => Ammonia + L-Glutamate. L-Glutamine + H2O <=> L-Glutamate + Ammonia (R00256, EC 3.5.1.2, 6.3.5.5). Catalysed by carbamoyl-phosphate synthase large subunit: carB (AB4K19_013460); carbamoyl-phosphate synthase small subunit: carA (AB4K19_012320); phosphoribosylformylglycinamidine synthase subunit PurQ / glutaminase: purQ (AB4K19_007795).
* L-Glutamine => Carbamoyl phosphate. 2 ATP + L-Glutamine + HCO3- + H2O <=> 2 ADP + Orthophosphate + L-Glutamate + Carbamoyl phosphate (R00575, EC 6.3.5.5). Catalysed by carbamoyl-phosphate synthase large subunit: carB; carbamoyl-phosphate synthase small subunit: carA.
* L-Glutamine => 5-Phosphoribosylamine. 5-Phosphoribosylamine + Diphosphate + L-Glutamate <=> L-Glutamine + 5-Phospho-alpha-D-ribose 1-diphosphate + H2O (R01072, EC 2.4.2.14). Catalysed by amidophosphoribosyltransferase: purF (AB4K19_008965).
* (S)-1-Pyrroline-5-carboxylate <=> L-Glutamate. (S)-1-Pyrroline-5-carboxylate + NAD+ + 2 H2O <=> L-Glutamate + NADH + H+ (R00707, EC 1.2.1.88). Catalysed by RHH-type transcriptional regulator, proline utilization regulon repressor / proline dehydrogenase / delta 1-pyrroline-5-carboxylate dehydrogenase: putA (AB4K19_004815).
* (S)-1-Pyrroline-5-carboxylate <=> L-Glutamate. (S)-1-Pyrroline-5-carboxylate + NADP+ + 2 H2O <=> L-Glutamate + NADPH + H+ (R00708, EC 1.2.1.88). Catalysed by RHH-type transcriptional regulator, proline utilization regulon repressor / proline dehydrogenase / delta 1-pyrroline-5-carboxylate dehydrogenase: putA.
* N6-(1,2-Dicarboxyethyl)-AMP => Fumarate. N6-(1,2-Dicarboxyethyl)-AMP <=> Fumarate + AMP (R01083, EC 4.3.2.2). Catalysed by adenylosuccinate lyase: purB (AB4K19_005090).
* N-(L-Arginino)succinate => Fumarate. N-(L-Arginino)succinate <=> Fumarate + L-Arginine (R01086, EC 4.3.2.1). Catalysed by argininosuccinate lyase: argH (AB4K19_002000).
